Valine, leucine and isoleucine biosynthesis in Leishmania major strain Friedlin
Subsystem of Path2Models BMID000000141763, a genome-scale metabolic model of Leishmania major strain Friedlin. It holds 5 reactions and 2 genes.
The model assigns no subsystems; reactions are grouped by the KEGG pathway of their KEGG reaction, so a group may be only a fragment of its pathway. Arrows are two-way because the pipeline did not curate directions.

reaction | equation | compartment | EC | gene rule | PMID
MNXR5058_i: L-threonine ammonia-lyase (2-oxobutanoate-forming) | NH4(+) + 2-oxobutanoate <=> L-threonine zwitterion | intracellular | 4.3.1.19 | MetaCyc_G3IU_7873_MONOMER | -
MNXR392_i: pyruvate:pyruvate acetaldehydetransferase (decarboxylating) | H(+) + 2 pyruvate <=> CO(2) + 2-acetyllactate | intracellular | 2.2.1.6, 4.1.3.18 | - | -
MNXR31743_i: L-Isoleucine:2-oxoglutarate aminotransferase | 2-oxoglutarate + L-isoleucine zwitterion <=> (S)-3-methyl-2-oxovalerate + L-glutamate | intracellular | 2.6.1.42, 2.6.1.67 | MetaCyc_G3IU_3952_MONOMER | -
MNXR32586_i: L-Valine:2-oxoglutarate aminotransferase | 3-methyl-2-oxobutanoate + L-glutamate <=> L-valine zwitterion + 2-oxoglutarate | intracellular | 2.6.1.42, 2.6.1.6 | MetaCyc_G3IU_3952_MONOMER | -
MNXR31792_i: L-Leucine:2-oxoglutarate aminotransferase | 4-methyl-2-oxopentanoate + L-glutamate <=> L-leucine zwitterion + 2-oxoglutarate | intracellular | 2.6.1.42, 2.6.1.6, 2.6.1.67 | MetaCyc_G3IU_3952_MONOMER | -

Genes: MetaCyc_G3IU_3952_MONOMER, MetaCyc_G3IU_7873_MONOMER